Organism: Chenopodium quinoa
Source: MapMan bin assignment (PLAZA 5.0)

Brassicaceae (12):
AUR62020252, AUR62030937, LOC110688144, LOC110694082, LOC110698604, LOC110704941, LOC110715792, LOC110721737, LOC110722819, LOC110732357, LOC110737871, LOC110740064

MapMan bin: Clade-specific metabolism
Identifier: 30
Child terms with annotated genes: Clade-specific metabolism > Brassicaceae (12)
